Pathway: RNA degradation - Candidatus Puniceispirillum marinum
KEGG pathway apb03018
Organism: Candidatus Puniceispirillum marinum (Prokaryotes > Bacteria > Alphaproteobacteria > Puniceispirillum)
Projected from a reference pathway through KEGG orthologs, so not all of it need apply to this organism.
Only part of this genome's gene assignments is listed here.
Class: Genetic Information Processing > Folding, sorting and degradation

The correct processing, quality control and turnover of cellular RNA molecules are critical to many aspects in the expression of genetic information. In eukaryotes, two major pathways of mRNA decay exist and both pathways are initiated by poly(A) shortening of the mRNA. In the 5' to 3' pathway, this is followed by decapping which then permits the 5' to 3' exonucleolytic degradation of transcripts. In the 3' to 5' pathway, the exosome, a large multisubunit complex, plays a key role. The exosome exists in archaeal cells, too. In bacteria, endoribonuclease E, a key enzyme involved in RNA decay and processing, organizes a protein complex called degradosome. RNase E or R interacts with the phosphate-dependent exoribonuclease polynucleotide phosphorylase, DEAD-box helicases, and additional factors in the RNA-degrading complex.

Genes
* SAR116_1576: Polyribonucleotide nucleotidyltransferase [K00962; EC 2.7.7.8]
* SAR116_2185: putative poly(A) polymerase [K00970; EC 2.7.7.19]
* SAR116_0203: Phosphopyruvate hydratase [K01689; EC 4.2.1.11]
* SAR116_1897: Chaperonin Cpn60/TCP-1 [K04077; EC 5.6.1.7]
* SAR116_1034: ribonuclease, Rne/Rng family [K08300; EC 3.1.26.12]
* SAR116_1846: hydrolase, NUDIX family domain protein [K08311; EC 3.6.1.-]
* SAR116_1364: putative DEAD box ATP-dependent RNA helicase protein [K11927; EC 5.6.2.7]
* SAR116_0618: ribonuclease R [K12573; EC 3.1.13.1]
* SAR116_0942: polyphosphate kinase, putative [K22468; EC 2.7.4.34]
